Pathway: Terpenoid backbone biosynthesis - Corynebacterium aurimucosum
KEGG pathway car00900
Organism: Corynebacterium aurimucosum (Prokaryotes > Bacteria > Actinomycetota > Corynebacterium)
Derived from the reference map by orthology, which does not show that the pathway is active here.
Class: Metabolism > Metabolism of terpenoids and polyketides

## C5 isoprenoid biosynthesis, non-mevalonate pathway (module M00096, complete in this genome)
1) D-Glyceraldehyde 3-phosphate + Pyruvate <=> 1-Deoxy-D-xylulose 5-phosphate. Pyruvate + D-Glyceraldehyde 3-phosphate <=> 1-Deoxy-D-xylulose 5-phosphate + CO2 (R05636, EC 2.2.1.7). Catalysed by 1-deoxy-D-xylulose-5-phosphate synthase: dxs (cauri_1444).
2) 1-Deoxy-D-xylulose 5-phosphate => 2-C-Methyl-D-erythritol 4-phosphate. 2-C-Methyl-D-erythritol 4-phosphate + NADP+ <=> 1-Deoxy-D-xylulose 5-phosphate + NADPH + H+ (R05688, EC 1.1.1.267). Catalysed by 1-deoxy-D-xylulose-5-phosphate reductoisomerase: dxr (cauri_1552).
3) 2-C-Methyl-D-erythritol 4-phosphate => 4-(Cytidine 5'-diphospho)-2-C-methyl-D-erythritol. 2-C-Methyl-D-erythritol 4-phosphate + CTP <=> 4-(Cytidine 5'-diphospho)-2-C-methyl-D-erythritol + Diphosphate (R05633, EC 2.7.7.60). Catalysed by 2-C-methyl-D-erythritol 4-phosphate cytidylyltransferase: ispD (cauri_2215).
4) 4-(Cytidine 5'-diphospho)-2-C-methyl-D-erythritol => 2-Phospho-4-(cytidine 5'-diphospho)-2-C-methyl-D-erythritol. 4-(Cytidine 5'-diphospho)-2-C-methyl-D-erythritol + ATP <=> 2-Phospho-4-(cytidine 5'-diphospho)-2-C-methyl-D-erythritol + ADP (R05634, EC 2.7.1.148). Catalysed by 4-diphosphocytidyl-2-C-methyl-D-erythritol kinase: ispE (cauri_0851).
5) 2-Phospho-4-(cytidine 5'-diphospho)-2-C-methyl-D-erythritol => 2-C-Methyl-D-erythritol 2,4-cyclodiphosphate. 2-Phospho-4-(cytidine 5'-diphospho)-2-C-methyl-D-erythritol <=> 2-C-Methyl-D-erythritol 2,4-cyclodiphosphate + CMP (R05637, EC 4.6.1.12). Catalysed by 2-C-methyl-D-erythritol 2,4-cyclodiphosphate synthase: ispF (cauri_2214).
6) 2-C-Methyl-D-erythritol 2,4-cyclodiphosphate => 1-Hydroxy-2-methyl-2-butenyl 4-diphosphate. 2-C-Methyl-D-erythritol 2,4-cyclodiphosphate + 2 Reduced ferredoxin <=> 1-Hydroxy-2-methyl-2-butenyl 4-diphosphate + H2O + 2 Oxidized ferredoxin (R08689, EC 1.17.7.1). Catalysed by (E)-4-hydroxy-3-methylbut-2-enyl-diphosphate synthase: ispG (cauri_1550). Alternatively: 1-Hydroxy-2-methyl-2-butenyl 4-diphosphate + H2O + Oxidized flavodoxin <=> 2-C-Methyl-D-erythritol 2,4-cyclodiphosphate + Reduced flavodoxin (R10859, EC 1.17.7.3). Catalysed by (E)-4-hydroxy-3-methylbut-2-enyl-diphosphate synthase: ispG.
7) 1-Hydroxy-2-methyl-2-butenyl 4-diphosphate => Isopentenyl diphosphate. 1-Hydroxy-2-methyl-2-butenyl 4-diphosphate + 2 Reduced ferredoxin + 2 H+ <=> Isopentenyl diphosphate + 2 Oxidized ferredoxin + H2O (R05884, EC 1.17.7.4). Catalysed by 4-hydroxy-3-methylbut-2-en-1-yl diphosphate reductase: lytB (cauri_0943).
8) Isopentenyl diphosphate <=> Dimethylallyl diphosphate (R01123, EC 5.3.3.2). Catalysed by isopentenyl-diphosphate Delta-isomerase: idi (cauri_1819).

## C10-C20 isoprenoid biosynthesis, bacteria (module M00364, complete in this genome)
1) Dimethylallyl diphosphate + Isopentenyl diphosphate => Geranyl diphosphate. Dimethylallyl diphosphate + Isopentenyl diphosphate <=> Diphosphate + Geranyl diphosphate (R01658, EC 2.5.1.1). Catalysed by geranylgeranyl diphosphate synthase, type I: cauri_1683.
2) Geranyl diphosphate + Isopentenyl diphosphate => trans,trans-Farnesyl diphosphate. Geranyl diphosphate + Isopentenyl diphosphate <=> Diphosphate + trans,trans-Farnesyl diphosphate (R02003, EC 2.5.1.10). Catalysed by geranylgeranyl diphosphate synthase, type I: cauri_1683.
3) trans,trans-Farnesyl diphosphate + Isopentenyl diphosphate => Geranylgeranyl diphosphate. trans,trans-Farnesyl diphosphate + Isopentenyl diphosphate <=> Diphosphate + Geranylgeranyl diphosphate (R02061, EC 2.5.1.29). Catalysed by geranylgeranyl diphosphate synthase, type I: cauri_1683.

## Further reactions
- Acetyl-CoA <=> Acetoacetyl-CoA. 2 Acetyl-CoA <=> CoA + Acetoacetyl-CoA (R00238, EC 2.3.1.9). Catalysed by acetyl-CoA C-acetyltransferase: bktB (cauri_0586), fadA1 (cauri_0868), fadA2 (cauri_2168).
- Geranyl diphosphate + Isopentenyl diphosphate => 2-cis,6-trans-Farnesyl diphosphate. Geranyl diphosphate + Isopentenyl diphosphate <=> 2-cis,6-trans-Farnesyl diphosphate + Diphosphate (R08528, EC 2.5.1.68). Catalysed by short-chain Z-isoprenyl diphosphate synthase: uppS1 (cauri_0927).
- 1-Hydroxy-2-methyl-2-butenyl 4-diphosphate => Dimethylallyl diphosphate. Dimethylallyl diphosphate + 2 Oxidized ferredoxin + H2O <=> 1-Hydroxy-2-methyl-2-butenyl 4-diphosphate + 2 Reduced ferredoxin + 2 H+ (R08210, EC 1.17.7.4). Catalysed by 4-hydroxy-3-methylbut-2-en-1-yl diphosphate reductase: lytB.
- trans,trans-Farnesyl diphosphate => di-trans,poly-cis-Undecaprenyl diphosphate. trans,trans-Farnesyl diphosphate + 8 Isopentenyl diphosphate <=> di-trans,poly-cis-Undecaprenyl diphosphate + 8 Diphosphate (R06447, EC 2.5.1.31). Catalysed by undecaprenyl diphosphate synthase: uppS2 (cauri_1802).

## Modules complete in this genome
- C10-C20 isoprenoid biosynthesis, bacteria (M00364)
- C10-C20 isoprenoid biosynthesis, archaea (M00365)
- C5 isoprenoid biosynthesis, non-mevalonate pathway (M00096)
